# Multi-process regulation > G-protein-dependent signalling > regulatory protein (RGS1) of G-protein signalling

Organism: Chenopodium quinoa
Source: MapMan bin assignment (MapMan store resource 546)

Genes assigned to this bin (2):
- aur62005541-ra
- aur62024193-ra

Identifier: 27.9.3
Parent bin: Multi-process regulation > G-protein-dependent signalling
